Organism: Durio zibethinus
Source: MapMan bin assignment (PLAZA 5.0)

ATPase component (1):
Duzib133G0313

MapMan bin: Chromatin organisation > nucleosome remodeling > ALC1 chromatin remodeling complex
Identifier: 12.4.5
Parent bin: Chromatin organisation > nucleosome remodeling
Child terms with annotated genes: Chromatin organisation > nucleosome remodeling > ALC1 chromatin remodeling complex > ATPase component ALC1 (1)
